Glutathione metabolism - Paralcaligenes sp. KSB-10
KEGG pathway park00480
Organism: Paralcaligenes sp. KSB-10 (Prokaryotes > Bacteria > Betaproteobacteria > Paralcaligenes)
Genes are placed on KEGG's reference pathway by orthology. The organism may not use every step.
Class: Metabolism > Metabolism of other amino acids

[Glutathione biosynthesis, glutamate => glutathione (module M00118, complete in this genome)]
Step 1: L-Glutamate => gamma-L-Glutamyl-L-cysteine. ATP + L-Glutamate + L-Cysteine <=> ADP + Orthophosphate + gamma-L-Glutamyl-L-cysteine (R00894, EC 6.3.2.2). Catalysed by glutamate---cysteine ligase: gshA (LSG25_18250).
Step 2: gamma-L-Glutamyl-L-cysteine => Glutathione. ATP + gamma-L-Glutamyl-L-cysteine + Glycine <=> ADP + Orthophosphate + Glutathione (R00497, EC 6.3.2.3). Catalysed by glutathione synthase: gshB (LSG25_01490).

[Further reactions]
- 5-Oxoproline => L-Glutamate. ATP + 5-Oxoproline + 2 H2O <=> ADP + Orthophosphate + L-Glutamate (R00251, EC 3.5.2.9). Catalysed by 5-oxoprolinase (ATP-hydrolysing) subunit A: LSG25_12265, LSG25_12520.
- Glutathione => Glutathione disulfide. Hydrogen peroxide + 2 Glutathione <=> Glutathione disulfide + 2 H2O (R00274, EC 1.11.1.9). Catalysed by glutathione peroxidase: LSG25_02850.
- Glutathione => Cys-Gly + L-Glutamate. Glutathione + H2O <=> Cys-Gly + L-Glutamate (R00494, EC 3.4.19.13). Catalysed by gamma-glutamyltranspeptidase / glutathione hydrolase: LSG25_05785, ggt (LSG25_10555), LSG25_13330, LSG25_00615, LSG25_05755.
- Cys-Gly => Glycine + L-Cysteine. Cys-Gly + H2O <=> L-Cysteine + Glycine (R00899, EC 3.4.11.1, 3.4.11.2). Catalysed by leucyl aminopeptidase: LSG25_06425; aminopeptidase N: pepN (LSG25_00170).
- Glutathione + L-Amino acid => (5-L-Glutamyl)-L-amino acid + Cys-Gly. Glutathione + L-Amino acid <=> Cys-Gly + (5-L-Glutamyl)-L-amino acid (R01262, EC 2.3.2.2). Catalysed by gamma-glutamyltranspeptidase / glutathione hydrolase: LSG25_05785, ggt, LSG25_13330, LSG25_00615, LSG25_05755.
- RX + Glutathione => R-S-Glutathione. RX + Glutathione <=> Halide + R-S-Glutathione (R03522, EC 2.5.1.18). Catalysed by glutathione S-transferase: LSG25_08410, LSG25_11320, yfcF (LSG25_15725), LSG25_19695, LSG25_00230, LSG25_00765, LSG25_02215, LSG25_04035.
- R-S-Glutathione => R-S-Cysteinylglycine + L-Glutamate. R-S-Glutathione + H2O <=> R-S-Cysteinylglycine + L-Glutamate (R03916, EC 2.3.2.2). Catalysed by gamma-glutamyltranspeptidase / glutathione hydrolase: LSG25_05785, ggt, LSG25_13330, LSG25_00615, LSG25_05755.
- R-S-Cysteinylglycine => S-Substituted L-cysteine + Glycine. R-S-Cysteinylglycine + H2O <=> S-Substituted L-cysteine + Glycine (R04951, EC 3.4.11.1, 3.4.11.2). Catalysed by leucyl aminopeptidase: LSG25_06425; aminopeptidase N: pepN.
- Glutathione <=> Cys-Gly + 5-Oxoproline (R11861, EC 4.3.2.7). Catalysed by glutathione-specific gamma-glutamylcyclotransferase: LSG25_10530.
- Glutathione => Glutathione disulfide. 2 Glutathione + ROOH <=> Glutathione disulfide + H2O + ROH (R12578, EC 1.11.1.27). Catalysed by glutaredoxin/glutathione-dependent peroxiredoxin: LSG25_11045.
- NADP+ => NADPH. Isocitrate + NADP+ <=> 2-Oxoglutarate + CO2 + NADPH + H+ (R00267, EC 1.1.1.42). Catalysed by isocitrate dehydrogenase: icd (LSG25_10000).
- NADP+ => NADPH. 6-Phospho-D-gluconate + NADP+ <=> D-Ribulose 5-phosphate + CO2 + NADPH + H+ (R01528, EC 1.1.1.44). Catalysed by 6-phosphogluconate dehydrogenase: gnd (LSG25_02720).
- NADP+ => NADPH. 6-Phospho-D-gluconate + NADP+ <=> 6-Phospho-2-dehydro-D-gluconate + NADPH + H+ (R02034, EC 1.1.1.43). Catalysed by phosphogluconate 2-dehydrogenase: LSG25_09315.
- NADP+ => NADPH. beta-D-Glucose 6-phosphate + NADP+ <=> D-Glucono-1,5-lactone 6-phosphate + NADPH + H+ (R02736, EC 1.1.1.363, 1.1.1.49). Catalysed by glucose-6-phosphate 1-dehydrogenase: zwf (LSG25_09355), zwf (LSG25_02725).

[Modules complete in this genome]
- Glutathione biosynthesis, glutamate => glutathione (M00118)
